# Riboflavin metabolism - Theileria orientalis
KEGG pathway tot00740
Organism: Theileria orientalis (Eukaryotes > Protists > Alveolates > Apicomplexans)
Derived from the reference map by orthology, which does not show that the pathway is active here.
Class: Metabolism > Metabolism of cofactors and vitamins

## Reactions
- Riboflavin => FMN. ATP + Riboflavin <=> ADP + FMN (R00549, EC 2.7.1.26). Catalysed by riboflavin kinase / FMN hydrolase: TOT_010000448.
- FMN => FAD. ATP + FMN <=> Diphosphate + FAD (R00161, EC 2.7.7.2). Catalysed by FAD synthetase: TOT_030000776.
- FMN => Riboflavin. FMN + H2O <=> Riboflavin + Orthophosphate (R00548, EC 3.1.3.102, 3.1.3.2). Catalysed by tartrate-resistant acid phosphatase type 5: TOT_030000308; riboflavin kinase / FMN hydrolase: TOT_010000448.
- Dimethylallyl diphosphate => Dimethylallyl phosphate. Dimethylallyl diphosphate + H2O <=> Dimethylallyl phosphate + Orthophosphate (R12896, EC 3.6.1.-). Catalysed by ADP-ribose diphosphatase: TOT_040000175.
